Inositol phosphate metabolism - Serratia entomophila
KEGG pathway senp00562
Organism: Serratia entomophila (Prokaryotes > Bacteria > Enterobacteria > Serratia)
Genes are placed on KEGG's reference pathway by orthology. The organism may not use every step.
Only part of this genome's gene assignments is listed here.
Class: Metabolism > Carbohydrate metabolism

## Reactions
- 1D-myo-Inositol 3-phosphate => myo-Inositol. 1D-myo-Inositol 3-phosphate + H2O <=> myo-Inositol + Orthophosphate (R01187, EC 3.1.3.25). Catalysed by myo-inositol-1(or 4)-monophosphatase: suhB (KHA73_18215).
- Inositol 1-phosphate => myo-Inositol. Inositol 1-phosphate + H2O <=> myo-Inositol + Orthophosphate (R01185, EC 3.1.3.25). Catalysed by myo-inositol-1(or 4)-monophosphatase: suhB.
- myo-Inositol <=> 2,4,6/3,5-Pentahydroxycyclohexanone. myo-Inositol + NAD+ <=> 2,4,6/3,5-Pentahydroxycyclohexanone + NADH + H+ (R01183, EC 1.1.1.18). Catalysed by myo-inositol 2-dehydrogenase / D-chiro-inositol 1-dehydrogenase: KHA73_00455.
- 2,4,6/3,5-Pentahydroxycyclohexanone <=> 3D-3,5/4-Trihydroxycyclohexane-1,2-dione. 2,4,6/3,5-Pentahydroxycyclohexanone <=> 3D-3,5/4-Trihydroxycyclohexane-1,2-dione + H2O (R02782, EC 4.2.1.44). Catalysed by inosose dehydratase: iolE (KHA73_00465).
- 2-Deoxy-5-keto-D-gluconic acid => 2-Deoxy-5-keto-D-gluconic acid 6-phosphate. 2-Deoxy-5-keto-D-gluconic acid + ATP <=> 2-Deoxy-5-keto-D-gluconic acid 6-phosphate + ADP (R05661, EC 2.7.1.92). Catalysed by 5-dehydro-2-deoxygluconokinase: iolC (KHA73_00445).
- 3-Oxopropanoate => Acetyl-CoA. 3-Oxopropanoate + CoA + NAD+ <=> Acetyl-CoA + CO2 + NADH + H+ (R00705, EC 1.2.1.18, 1.2.1.27). Catalysed by malonate-semialdehyde dehydrogenase (acetylating) / methylmalonate-semialdehyde dehydrogenase: KHA73_00430, KHA73_02550.
- 3-Oxopropanoate => Acetyl-CoA. 3-Oxopropanoate + CoA + NADP+ <=> Acetyl-CoA + CO2 + NADPH + H+ (R00706, EC 1.2.1.18). Catalysed by malonate-semialdehyde dehydrogenase (acetylating) / methylmalonate-semialdehyde dehydrogenase: KHA73_00430, KHA73_02550.
- Glycerone phosphate => D-Glyceraldehyde 3-phosphate. D-Glyceraldehyde 3-phosphate <=> Glycerone phosphate (R01015, EC 5.3.1.1). Catalysed by triosephosphate isomerase (TIM): tpiA (KHA73_23675).
- myo-Inositol 4-phosphate => myo-Inositol. myo-Inositol 4-phosphate + H2O <=> myo-Inositol + Orthophosphate (R01186, EC 3.1.3.25). Catalysed by myo-inositol-1(or 4)-monophosphatase: suhB.
- 1D-chiro-Inositol <=> 1-Keto-D-chiro-inositol. 1D-chiro-Inositol + NAD+ <=> 1-Keto-D-chiro-inositol + NADH + H+ (R09951, EC 1.1.1.369). Catalysed by myo-inositol 2-dehydrogenase / D-chiro-inositol 1-dehydrogenase: KHA73_00455.
